N-acetylmuramate degradation in [Clostridium] clostridioforme 90A6

Class: Amino-sugar metabolism. Proteins placed by automatic annotation (unreviewed entries).

Member: N-acetylmuramic acid 6-phosphate etherase (EC 4.2.1.126). Genes: murQ (HMPREF1083_02975, R0D1D6)
  N-acetyl-D-muramate 6-phosphate + H2O = N-acetyl-D-glucosamine 6-phosphate + (R)-lactate [RHEA:26410]
